MapMan bin: Coenzyme metabolism > iron-sulfur cluster assembly machinery > mitochondrial ISC system
Species: Physcomitrium patens
Database: MapMan bin assignment (PLAZA 5.0)
Identifier: 7.11.2
Parent bin: Coenzyme metabolism > iron-sulfur cluster assembly machinery
Child terms with annotated genes: Coenzyme metabolism > iron-sulfur cluster assembly machinery > mitochondrial ISC system > assembly phase (10); Coenzyme metabolism > iron-sulfur cluster assembly machinery > mitochondrial ISC system > transfer phase (11); Coenzyme metabolism > iron-sulfur cluster assembly machinery > mitochondrial ISC system > export machinery (6)

Coenzyme metabolism > iron-sulfur cluster assembly machinery > mitochondrial ISC system > assembly phase (10):
LOC112287080, LOC112279164, LOC112293542, LOC112286219, LOC112286778, LOC112288776, Pp3c1_9190, Pp3c17_2230, LOC112286979, LOC112280861

Coenzyme metabolism > iron-sulfur cluster assembly machinery > mitochondrial ISC system > transfer phase (11):
LOC112275610 LOC112276105 LOC112280481 LOC112291529 LOC112293288 LOC112293698 LOC112295486 LOC112295563 Pp3c10_14710 Pp3c1_23200 Pp3c1_23220

Coenzyme metabolism > iron-sulfur cluster assembly machinery > mitochondrial ISC system > export machinery (6):
LOC112294741, Pp3c14_15010, LOC112295752, LOC112290980, LOC112282620, LOC112289118
